A KEGG organism pathway
Organism: Actinomyces marmotae (Prokaryotes > Bacteria > Actinomycetota > Actinomyces)
Projected from a reference pathway through KEGG orthologs, so not all of it need apply to this organism.

## Reactions
- L-Tyrosine <=> 3-(4-Hydroxyphenyl)pyruvate. L-Tyrosine + 2-Oxoglutarate <=> 3-(4-Hydroxyphenyl)pyruvate + L-Glutamate (R00734, EC 2.6.1.1, 2.6.1.9). Catalysed by aspartate aminotransferase: HPC72_08035; histidinol-phosphate aminotransferase: HPC72_04215, hisC (HPC72_00180).
- Prephenate => 3-(4-Hydroxyphenyl)pyruvate. Prephenate + NAD+ <=> 3-(4-Hydroxyphenyl)pyruvate + CO2 + NADH + H+ (R01728, EC 1.3.1.12). Catalysed by prephenate dehydrogenase: HPC72_05075.

## Compounds on the reference map, across all species
L-Tyrosine; L-Proline; Prephenate; 3-(4-Hydroxyphenyl)pyruvate; Coumermycin A1; Novobiocin; Clorobiocin; 3-Dimethylallyl-4-hydroxyphenylpyruvate; 3-Dimethylallyl-4-hydroxymandelic acid; 3-Dimethylallyl-4-hydroxybenzoate; 3-Dimethylallyl-4-hydroxybenzaldehyde; 3-Dimethylallyl-beta-hydroxy-L-tyrosyl-[pcp]; L-Tyrosyl-[pcp]; beta-Hydroxy-L-tyrosyl-[pcp]; beta-Keto-L-tyrosyl-[pcp]; 2-Hydroxy-beta-keto-L-tyrosyl-[pcp]; 3-Amino-4,7-dihydroxycoumarin; 3-Amino-4,7-dihydroxy-8-chlorocoumarin; L-Prolyl-[pcp]; Chlorobiocic acid; Novclobiocin 105; Novclobiocin 104; Novobiocic acid; Demethyldecarbamoylnovobiocin; Decarbamoylnovobiocin; 3-Methylpyrrole-2,4-dicarboxylic acid; Coumermic acid; Coumermycin D; dTDP-5-dimethyl-L-lyxose; Pyrrole-2-carbonyl-[pcp]; 8-Demethylnovobiocic acid; 5-[[(4,7-Dihydroxy-2-oxo-2H-1-benzopyran-3-yl)amino]carbonyl]-4-methyl-1H-pyrrole-3-carboxylate

This pathway is Novobiocin biosynthesis - Actinomyces marmotae.
KEGG pathway amam00401
Class: Metabolism > Biosynthesis of other secondary metabolites

## Related pathways
- Arginine and proline metabolism; Phenylalanine, tyrosine and tryptophan biosynthesis; Polyketide sugar unit biosynthesis
